A KEGG organism pathway
Organism: Edwardsiella sp. LADL05-105 (Prokaryotes > Bacteria > Enterobacteria > Edwardsiella)
Derived from the reference map by orthology, which does not show that the pathway is active here.

[Reaction sequence 1 (genes listed for only part of it)]
(1) GTP => Formamidopyrimidine nucleoside triphosphate. GTP + H2O <=> Formamidopyrimidine nucleoside triphosphate (R00428, EC 3.5.4.16). Catalysed by GTP cyclohydrolase IA: folE (AAZ33_06030).
(2) Formamidopyrimidine nucleoside triphosphate => 2,5-Diaminopyrimidine nucleoside triphosphate. Formamidopyrimidine nucleoside triphosphate + H2O <=> 2,5-Diaminopyrimidine nucleoside triphosphate + Formate (R05046, EC 3.5.4.16). Catalysed by GTP cyclohydrolase IA: folE.
(3) 2,5-Diaminopyrimidine nucleoside triphosphate <=> 2,5-Diamino-6-(5'-triphosphoryl-3',4'-trihydroxy-2'-oxopentyl)-amino-4-oxopyrimidine (R05048, EC 3.5.4.16). Catalysed by GTP cyclohydrolase IA: folE.
(4) 2,5-Diamino-6-(5'-triphosphoryl-3',4'-trihydroxy-2'-oxopentyl)-amino-4-oxopyrimidine => 7,8-Dihydroneopterin 3'-triphosphate. 7,8-Dihydroneopterin 3'-triphosphate + H2O <=> 2,5-Diamino-6-(5'-triphosphoryl-3',4'-trihydroxy-2'-oxopentyl)-amino-4-oxopyrimidine (R04639, EC 3.5.4.16). Catalysed by GTP cyclohydrolase IA: folE.
(5) 7,8-Dihydroneopterin 3'-triphosphate => Dihydroneopterin phosphate. 7,8-Dihydroneopterin 3'-triphosphate + H2O <=> Dihydroneopterin phosphate + Diphosphate (R04638, EC 3.6.1.67). Catalysed by dihydroneopterin triphosphate diphosphatase: nudB (AAZ33_07470).
(6) Dihydroneopterin phosphate => 7,8-Dihydroneopterin. Reaction R04621. No gene is listed for this step.
Alternative to steps 5-6: 7,8-Dihydroneopterin 3'-triphosphate => 7,8-Dihydroneopterin. 7,8-Dihydroneopterin 3'-triphosphate + 3 H2O <=> 7,8-Dihydroneopterin + 3 Orthophosphate (R04620, EC 3.1.3.1). Catalysed by alkaline phosphatase: phoA (AAZ33_15365).
(7) 7,8-Dihydroneopterin => 6-(Hydroxymethyl)-7,8-dihydropterin. 7,8-Dihydroneopterin <=> Glycolaldehyde + 6-(Hydroxymethyl)-7,8-dihydropterin (R03504, EC 4.1.2.25). Catalysed by 7,8-dihydroneopterin aldolase/epimerase/oxygenase: folB (AAZ33_02135).
(8) 6-(Hydroxymethyl)-7,8-dihydropterin => 6-Hydroxymethyl-7,8-dihydropterin diphosphate. ATP + 6-(Hydroxymethyl)-7,8-dihydropterin <=> AMP + 6-Hydroxymethyl-7,8-dihydropterin diphosphate (R03503, EC 2.7.6.3). Catalysed by 2-amino-4-hydroxy-6-hydroxymethyldihydropteridine diphosphokinase: folK (AAZ33_03260).
(9) From the product of step 7: 6-(Hydroxymethyl)-7,8-dihydropterin => Dihydropteroate. 6-(Hydroxymethyl)-7,8-dihydropterin + 4-Aminobenzoate <=> Dihydropteroate + H2O (R03066, EC 2.5.1.15). Catalysed by dihydropteroate synthase: folP (AAZ33_01840).
(10) From the product of step 8: 6-Hydroxymethyl-7,8-dihydropterin diphosphate => Dihydropteroate. 6-Hydroxymethyl-7,8-dihydropterin diphosphate + 4-Aminobenzoate <=> Diphosphate + Dihydropteroate (R03067, EC 2.5.1.15). Catalysed by dihydropteroate synthase: folP.
(11) Dihydropteroate => Dihydrofolate. ATP + Dihydropteroate + L-Glutamate <=> ADP + Orthophosphate + Dihydrofolate (R02237, EC 6.3.2.12, 6.3.2.17). Catalysed by dihydrofolate synthase / folylpolyglutamate synthase: folC (AAZ33_12580).
(12) Dihydrofolate <=> Tetrahydrofolate. Tetrahydrofolate + NAD+ <=> Dihydrofolate + NADH + H+ (R00936, EC 1.5.1.3). Catalysed by dihydrofolate reductase: folA (AAZ33_02825); dihydromonapterin reductase / dihydrofolate reductase: folM (AAZ33_09020). Alternatively: Tetrahydrofolate + NADP+ <=> Dihydrofolate + NADPH + H+ (R00939, EC 1.5.1.3). Catalysed by dihydrofolate reductase: folA; dihydromonapterin reductase / dihydrofolate reductase: folM.

[Reaction sequence 2]
(1) GTP => Formamidopyrimidine nucleoside triphosphate. Reaction R00428 (folE), as in step 1 of reaction sequence 1.
(2) Formamidopyrimidine nucleoside triphosphate => 2,5-Diaminopyrimidine nucleoside triphosphate. Reaction R05046 (folE), as in step 2 of reaction sequence 1.
(3) 2,5-Diaminopyrimidine nucleoside triphosphate => 2,5-Diamino-6-(5'-triphosphoryl-3',4'-trihydroxy-2'-oxopentyl)-amino-4-oxopyrimidine. Reaction R05048 (folE), as in step 3 of reaction sequence 1.
(4) 2,5-Diamino-6-(5'-triphosphoryl-3',4'-trihydroxy-2'-oxopentyl)-amino-4-oxopyrimidine => 7,8-Dihydroneopterin 3'-triphosphate. Reaction R04639 (folE), as in step 4 of reaction sequence 1.
(5) 7,8-Dihydroneopterin 3'-triphosphate => 6-Carboxy-5,6,7,8-tetrahydropterin. 7,8-Dihydroneopterin 3'-triphosphate + H2O <=> 6-Carboxy-5,6,7,8-tetrahydropterin + Acetaldehyde + Triphosphate (R09959, EC 4.1.2.50). Catalysed by 6-pyruvoyltetrahydropterin/6-carboxytetrahydropterin synthase: queD (AAZ33_05470).
(6) 6-Carboxy-5,6,7,8-tetrahydropterin => 7-Carboxy-7-carbaguanine. 6-Carboxy-5,6,7,8-tetrahydropterin <=> 7-Carboxy-7-carbaguanine + Ammonia (R10002, EC 4.3.99.3). Catalysed by 7-carboxy-7-deazaguanine synthase: queE (AAZ33_05460).
(7) 7-Carboxy-7-carbaguanine => 7-Cyano-7-carbaguanine. 2 ATP + Ammonia + 7-Carboxy-7-carbaguanine <=> 2 AMP + 2 Diphosphate + 7-Cyano-7-carbaguanine (R09978, EC 6.3.4.20). Catalysed by 7-cyano-7-deazaguanine synthase: queC (AAZ33_05255).
(8) 7-Cyano-7-carbaguanine => 7-Aminomethyl-7-carbaguanine. 7-Aminomethyl-7-carbaguanine + 2 NADP+ <=> 7-Cyano-7-carbaguanine + 2 NADPH + 2 H+ (R07605, EC 1.7.1.13). Catalysed by 7-cyano-7-deazaguanine reductase: queF (AAZ33_03440).

[Reaction sequence 3 (genes listed for only part of it)]
(1) GTP => (8S)-3',8-Cyclo-7,8-dihydroguanosine 5'-triphosphate. Reaction R09394. No gene is listed for this step.
(2) (8S)-3',8-Cyclo-7,8-dihydroguanosine 5'-triphosphate => Precursor Z. (8S)-3',8-Cyclo-7,8-dihydroguanosine 5'-triphosphate + H2O <=> Precursor Z + Diphosphate (R11372, EC 4.6.1.17). Catalysed by cyclic pyranopterin monophosphate synthase: moaC (AAZ33_12250).
(3) Precursor Z => Molybdopterin. Precursor Z + 2 Thiocarboxy-[sulfur-carrier protein] <=> Molybdopterin + 2 Sulfur-carrier protein (R09395, EC 2.8.1.12). Catalysed by molybdopterin synthase catalytic subunit: moaE (AAZ33_12240).
(4) Molybdopterin => Adenylated molybdopterin. ATP + Molybdopterin <=> Diphosphate + Adenylated molybdopterin (R09726, EC 2.7.7.75). Catalysed by molybdopterin adenylyltransferase: mog (AAZ33_02715).
(5) Adenylated molybdopterin => Molybdoenzyme molybdenum cofactor. Adenylated molybdopterin + Molybdate <=> Molybdoenzyme molybdenum cofactor + AMP + H2O (R09735, EC 2.10.1.1). Catalysed by molybdopterin molybdotransferase: moeA (AAZ33_06025).

[Further reactions]
GTP => 2,5-Diamino-6-(5-phospho-D-ribosylamino)pyrimidin-4(3H)-one. GTP + 4 H2O <=> Formate + 2,5-Diamino-6-(5-phospho-D-ribosylamino)pyrimidin-4(3H)-one + 2 Orthophosphate (R00425, EC 3.5.4.25). Catalysed by GTP cyclohydrolase II: ribA (AAZ33_11070).
7,8-Dihydroneopterin 3'-triphosphate => 6-Pyruvoyltetrahydropterin. 7,8-Dihydroneopterin 3'-triphosphate <=> 6-Pyruvoyltetrahydropterin + Triphosphate (R04286, EC 4.2.3.12). Catalysed by 6-pyruvoyltetrahydropterin/6-carboxytetrahydropterin synthase: queD.
7,8-Dihydroneopterin 3'-triphosphate <=> 7,8-Dihydromonapterin 3'-triphosphate (R11082, EC 5.1.99.7). Catalysed by D-erythro-7,8-dihydroneopterin triphosphate epimerase: folX (AAZ33_12545).
7,8-Dihydroneopterin => 7,8-Dihydroxanthopterin. 7,8-Dihydroneopterin + Oxygen <=> 7,8-Dihydroxanthopterin + Formate + Glycolaldehyde (R11037, EC 1.13.11.81). Catalysed by 7,8-dihydroneopterin aldolase/epimerase/oxygenase: folB.
7,8-Dihydroneopterin <=> 7,8-Dihydromonapterin (R11073, EC 5.1.99.8). Catalysed by 7,8-dihydroneopterin aldolase/epimerase/oxygenase: folB.
7,8-Dihydromonapterin => 5,6,7,8-Tetrahydromonapterin. 5,6,7,8-Tetrahydromonapterin + NADP+ <=> 7,8-Dihydromonapterin + NADPH + H+ (R11019, EC 1.5.1.50). Catalysed by dihydromonapterin reductase / dihydrofolate reductase: folM.
4-(beta-D-Ribofuranosyl)aniline 5'-phosphate + 6-Hydroxymethyl-7,8-dihydropterin diphosphate => N-[(7,8-Dihydropterin-6-yl)methyl]-4-(beta-D-ribofuranosyl)aniline 5'-phosphate. 6-Hydroxymethyl-7,8-dihydropterin diphosphate + 4-(beta-D-Ribofuranosyl)aniline 5'-phosphate <=> N-[(7,8-Dihydropterin-6-yl)methyl]-4-(beta-D-ribofuranosyl)aniline 5'-phosphate + Diphosphate (R10339, EC 2.5.1.105). Catalysed by 7,8-dihydropterin-6-yl-methyl-4-(beta-D-ribofuranosyl)aminobenzene 5'-phosphate synthase: AAZ33_18860.
Dihydrofolate <=> Folate. Dihydrofolate + NAD+ <=> Folate + NADH + H+ (R02235, EC 1.5.1.3). Catalysed by dihydrofolate reductase: folA.
Folate => Tetrahydrofolate. Tetrahydrofolate + 2 NAD+ <=> Folate + 2 NADH + 2 H+ (R00937, EC 1.5.1.3). Catalysed by dihydrofolate reductase: folA.
Tetrahydrofolate <=> THF-L-glutamate. ATP + Tetrahydrofolate + L-Glutamate <=> ADP + Orthophosphate + THF-L-glutamate (R00942, EC 6.3.2.17). Catalysed by dihydrofolate synthase / folylpolyglutamate synthase: folC.
Folate => Tetrahydrofolate. Tetrahydrofolate + 2 NADP+ <=> Folate + 2 NADPH + 2 H+ (R00940, EC 1.5.1.3). Catalysed by dihydrofolate reductase: folA.
Dihydrofolate <=> Folate. Dihydrofolate + NADP+ <=> Folate + NADPH + H+ (R02236, EC 1.5.1.3). Catalysed by dihydrofolate reductase: folA.
7,8-Dihydrobiopterin => Tetrahydrobiopterin. Tetrahydrobiopterin + NADP+ <=> 7,8-Dihydrobiopterin + NADPH + H+ (R11765, EC 1.5.1.3). Catalysed by dihydrofolate reductase: folA.
Molybdoenzyme molybdenum cofactor => Guanylyl molybdenum cofactor. Molybdoenzyme molybdenum cofactor + GTP <=> Guanylyl molybdenum cofactor + Diphosphate (R11581, EC 2.7.7.77). Catalysed by molybdenum cofactor guanylyltransferase: mobA (AAZ33_18175).
Molybdoenzyme molybdenum cofactor => Cytidylyl molybdenum cofactor. Molybdoenzyme molybdenum cofactor + CTP <=> Cytidylyl molybdenum cofactor + Diphosphate (R11582, EC 2.7.7.76). Catalysed by molybdenum cofactor cytidylyltransferase: AAZ33_16545.
Chorismate => 4-Amino-4-deoxychorismate. Chorismate + L-Glutamine <=> 4-Amino-4-deoxychorismate + L-Glutamate (R01716, EC 2.6.1.85). Catalysed by para-aminobenzoate synthetase component II: AAZ33_16975; para-aminobenzoate synthetase component I: pabB (AAZ33_09370).
4-Amino-4-deoxychorismate => 4-Aminobenzoate. 4-Amino-4-deoxychorismate <=> 4-Aminobenzoate + Pyruvate (R05553, EC 4.1.3.38). Catalysed by 4-amino-4-deoxychorismate lyase: pabC (AAZ33_11110).
THF-polyglutamate <=> THF-polyglutamate. ATP + THF-polyglutamate(n) + L-Glutamate <=> ADP + Orthophosphate + THF-polyglutamate(n+1) (R04241, EC 6.3.2.17). Catalysed by dihydrofolate synthase / folylpolyglutamate synthase: folC.

The pathway described above: Folate biosynthesis - Edwardsiella sp. LADL05-105
KEGG pathway edl00790
Class: Metabolism > Metabolism of cofactors and vitamins

[Modules complete in this genome]
Tetrahydrofolate biosynthesis, GTP => THF (M00126)
PreQ1 biosynthesis, GTP => 7-Aminomethyl-7-deazaguanine (M00988)
